# RNA polymerase - Campylobacter pinnipediorum
KEGG pathway cpin03020
Organism: Campylobacter pinnipediorum (Prokaryotes > Bacteria > Campylobacterota > Campylobacter)
The steps and any description are KEGG's general ones. This genome's genes are matched to them by orthology.
Class: Genetic Information Processing > Transcription

Genes
* rpoB (CPIN18020_1357): DNA-directed RNA polymerase, beta subunit [K03043; EC 2.7.7.6]
* rpoC (CPIN18020_1356): DNA-directed RNA polymerase, beta' subunit [K03046; EC 2.7.7.6]
* rpoA (CPIN18020_0204): DNA-directed RNA polymerase, alpha subunit [K03040; EC 2.7.7.6]
* rpoZ (CPIN18020_1403): DNA-directed RNA polymerase, omega subunit [K03060; EC 2.7.7.6]
